A KEGG organism pathway
Organism: Salinigranum rubrum (Prokaryotes > Archaea > Methanobacteriota > Salinigranum)
Genes are placed on KEGG's reference pathway by orthology. The organism may not use every step.

## Reactions
  (5S,6S)-6-Amino-5-hydroxycyclohexa-1,3-diene-1-carboxylate <=> (1R,6S)-6-Amino-5-oxocyclohex-2-ene-1-carboxylate (R09707, EC 5.3.3.17). Catalysed by trans-2,3-dihydro-3-hydroxyanthranilate isomerase: C2R22_01685.
  Chorismate => Anthranilate. Chorismate + L-Glutamine <=> Anthranilate + Pyruvate + L-Glutamate (R00986, EC 4.1.3.27). Catalysed by anthranilate synthase component I: trpE (C2R22_13945); anthranilate synthase component II: C2R22_13950.

The pathway described above: Phenazine biosynthesis - Salinigranum rubrum
KEGG pathway srub00405
Class: Metabolism > Biosynthesis of other secondary metabolites
